Membrane Lipid Metabolism in Bartonella rattaustraliani AUST NH4
Subsystem of EMBL GEMs Bartonella rattaustraliani AUST NH4, a genome-scale metabolic model of Bartonella rattaustraliani AUST NH4. It holds 13 reactions and 13 genes.
The model file names no subsystems; reactions are grouped by the subsystem or pathway that their identifiers have in BiGG, VMH, KEGG or MetaCyc, so a group may be only a fragment of its pathway.

reaction | equation | compartment | EC | gene rule | PMID
Acetyl-CoA carboxylase | Acetyl-CoA + ATP + Bicarbonate → ADP + H+ + Malonyl-CoA + Phosphate | cytosol | 6.4.1.2 | WP_019223017.1 and WP_019223095.1 and WP_019223267.1 and WP_019223268.1 | -
Malonyl-CoA-ACP transacylase | Acyl carrier protein + Malonyl-CoA ⇌ Coenzyme A + Malonyl-[acyl-carrier protein] | cytosol | 2.3.1.86 | WP_019223863.1 | -
Fatty acid biosynthesis (n-C12:0) | Acetoacetyl-ACP + 14 H+ + 4 Malonyl-[acyl-carrier protein] + 10 Nicotinamide adenine dinucleotide phosphate - reduced → 4 Acyl carrier protein + 4 CO2 + Dodecanoyl-ACP (n-C12:0ACP) + 5 H2O + 10 Nicotinamide adenine dinucleotide phosphate | cytosol | - | (WP_019223200.1 and WP_019223201.1 and WP_019223450.1 and WP_019223864.1) or (WP_019223200.1 and WP_019223450.1 and WP_019223760.1 and WP_019223864.1) or (WP_019223201.1 and WP_019223450.1 and WP_019223864.1 and WP_019223866.1) or (WP_019223450.1 and WP_019223760.1 and WP_019223864.1 and WP_019223866.1) | -
Acetyl-CoA ACP transacylase | Acyl carrier protein + Acetyl-CoA ⇌ Acetyl-ACP + Coenzyme A | cytosol | 2.3.1.86 | WP_019222611.1 or WP_019223200.1 or WP_019223866.1 or (WP_019222611.1 and WP_019223865.1) | -
Beta-ketoacyl-ACP synthase | Acetyl-ACP + H+ + Malonyl-[acyl-carrier protein] → Acyl carrier protein + Acetoacetyl-ACP + CO2 | cytosol | 2.3.1.86 | WP_019222611.1 or WP_019223200.1 or WP_019223866.1 | -
Fatty acid biosynthesis (n-C14:0) | Acetoacetyl-ACP + 17 H+ + 5 Malonyl-[acyl-carrier protein] + 12 Nicotinamide adenine dinucleotide phosphate - reduced → 5 Acyl carrier protein + 5 CO2 + 6 H2O + Myristoyl-ACP (n-C14:0ACP) + 12 Nicotinamide adenine dinucleotide phosphate | cytosol | - | (WP_019223200.1 and WP_019223201.1 and WP_019223450.1 and WP_019223864.1) or (WP_019223200.1 and WP_019223450.1 and WP_019223760.1 and WP_019223864.1) or (WP_019223201.1 and WP_019223450.1 and WP_019223864.1 and WP_019223866.1) or (WP_019223450.1 and WP_019223760.1 and WP_019223864.1 and WP_019223866.1) | -
Fatty acid biosynthesis (n-C14:1) | Acetoacetyl-ACP + 16 H+ + 5 Malonyl-[acyl-carrier protein] + 11 Nicotinamide adenine dinucleotide phosphate - reduced → 5 Acyl carrier protein + 5 CO2 + 6 H2O + 11 Nicotinamide adenine dinucleotide phosphate + Cis-tetradec-7-enoyl-[acyl-carrier protein] (n-C14:1) | cytosol | - | WP_019223200.1 and WP_019223201.1 and WP_019223450.1 and WP_019223760.1 and WP_019223864.1 | -
Fatty acid biosynthesis (n-C16:0) | Acetoacetyl-ACP + 20 H+ + 6 Malonyl-[acyl-carrier protein] + 14 Nicotinamide adenine dinucleotide phosphate - reduced → 6 Acyl carrier protein + 6 CO2 + 7 H2O + 14 Nicotinamide adenine dinucleotide phosphate + Palmitoyl-ACP (n-C16:0ACP) | cytosol | - | (WP_019223200.1 and WP_019223201.1 and WP_019223450.1 and WP_019223864.1) or (WP_019223200.1 and WP_019223450.1 and WP_019223760.1 and WP_019223864.1) or (WP_019223201.1 and WP_019223450.1 and WP_019223864.1 and WP_019223866.1) or (WP_019223450.1 and WP_019223760.1 and WP_019223864.1 and WP_019223866.1) | -
Fatty acid biosynthesis (n-C16:1) | Acetoacetyl-ACP + 19 H+ + 6 Malonyl-[acyl-carrier protein] + 13 Nicotinamide adenine dinucleotide phosphate - reduced → 6 Acyl carrier protein + 6 CO2 + 7 H2O + Cis-hexadec-9-enoyl-[acyl-carrier protein] (n-C16:1) + 13 Nicotinamide adenine dinucleotide phosphate | cytosol | - | WP_019223200.1 and WP_019223201.1 and WP_019223450.1 and WP_019223760.1 and WP_019223864.1 | -
Fatty acid biosynthesis (n-C18:1) | Acetoacetyl-ACP + 22 H+ + 7 Malonyl-[acyl-carrier protein] + 15 Nicotinamide adenine dinucleotide phosphate - reduced → 7 Acyl carrier protein + 7 CO2 + 8 H2O + 15 Nicotinamide adenine dinucleotide phosphate + Cis-octadec-11-enoyl-[acyl-carrier protein] (n-C18:1) | cytosol | - | WP_019223200.1 and WP_019223201.1 and WP_019223450.1 and WP_019223760.1 and WP_019223864.1 and WP_019223866.1 | -
3-hydroxy-myristoyl-ACP synthesis | Dodecanoyl-ACP (n-C12:0ACP) + 2 H+ + Malonyl-[acyl-carrier protein] + Nicotinamide adenine dinucleotide phosphate - reduced → (R)-3-Hydroxytetradecanoyl-[acyl-carrier protein] + Acyl carrier protein + CO2 + Nicotinamide adenine dinucleotide phosphate | cytosol | - | (WP_019223200.1 and WP_019223864.1) or (WP_019223864.1 and WP_019223866.1) | -
Beta-ketoacyl-ACP synthase (2) | Acetyl-CoA + H+ + Malonyl-[acyl-carrier protein] → Acetoacetyl-ACP + CO2 + Coenzyme A | cytosol | 2.3.1.180 | WP_019222611.1 or WP_019223866.1 | -
Malonyl-ACP decarboxylase | H+ + Malonyl-[acyl-carrier protein] → Acetyl-ACP + CO2 | cytosol | 4.1.1.87 | WP_019222611.1 or WP_019223200.1 or WP_019223866.1 | -